Organism: Streptomyces dangxiongensis. Proteins placed by automatic annotation (unreviewed entries).

Member: phenylacetate--CoA ligase (EC 6.2.1.30). Genes: paaF (D9753_32830, A0A3G2JMR2)
  2-phenylacetate + ATP + CoA = phenylacetyl-CoA + AMP + diphosphate [RHEA:20956]

Pathway: phenylacetate degradation (aromatic compound metabolism) in Streptomyces dangxiongensis.
